L-isoleucine biosynthesis in Roseicyclus persicicus

Class: Amino-acid biosynthesis. Proteins placed by automatic annotation (unreviewed entries).

Sub-pathway: 2-oxobutanoate from L-threonine
Step 1 of 1: threonine ammonia-lyase (EC 4.3.1.19). Genes: ilvA (HCU73_10160, A0A7X6JZM1)
  L-threonine = 2-oxobutanoate + NH4(+) [RHEA:22108]

Sub-pathway: 2-oxobutanoate from pyruvate
Step 1 of 3: (R)-citramalate synthase (EC 2.3.3.21). Genes: HCU73_16335 (A0A7X6H2W4)
  pyruvate + acetyl-CoA + H2O = (3R)-citramalate + CoA + H(+) [RHEA:19045]

Sub-pathway: L-isoleucine from 2-oxobutanoate
Step 1 of 4: acetolactate synthase (EC 2.2.1.6). Genes: HCU73_14475 (A0A7X6H0L9), ilvN (HCU73_14480, A0A7X6H1U7)
  2 pyruvate + H(+) = (2S)-2-acetolactate + CO2 [RHEA:25249]
Step 2 of 4: ketol-acid reductoisomerase (NADP(+)) (EC 1.1.1.86); ketol-acid reductoisomerase [NAD(P)(+)] (EC 1.1.1.383). Genes: ilvC (HCU73_07310, A0A7X6H019)
  (2R)-2,3-dihydroxy-3-methylbutanoate + NADP(+) = (2S)-2-acetolactate + NADPH + H(+) [RHEA:22068]
  (2R,3R)-2,3-dihydroxy-3-methylpentanoate + NADP(+) = (S)-2-ethyl-2-hydroxy-3-oxobutanoate + NADPH + H(+) [RHEA:13493]
Step 3 of 4: dihydroxy-acid dehydratase (EC 4.2.1.9). Genes: ilvD (HCU73_10105, A0A7X6GYX0)
  (2R)-2,3-dihydroxy-3-methylbutanoate = 3-methyl-2-oxobutanoate + H2O [RHEA:24809]
  (2R,3R)-2,3-dihydroxy-3-methylpentanoate = (S)-3-methyl-2-oxopentanoate + H2O [RHEA:27694]
Step 4 of 4: branched-chain-amino-acid transaminase (EC 2.6.1.42). Genes: ilvE (HCU73_10305, A0A7X6JWZ3)
  L-valine + 2-oxoglutarate = 3-methyl-2-oxobutanoate + L-glutamate [RHEA:24813]
  L-leucine + 2-oxoglutarate = 4-methyl-2-oxopentanoate + L-glutamate [RHEA:18321]
  L-isoleucine + 2-oxoglutarate = (S)-3-methyl-2-oxopentanoate + L-glutamate [RHEA:24801]
